Amino Acid Metabolism in Pseudomonas xinjiangensis NRRL B 51270
Subsystem of EMBL GEMs Pseudomonas xinjiangensis NRRL B 51270, a genome-scale metabolic model of Pseudomonas xinjiangensis NRRL B 51270. It holds 5 reactions and 5 genes.
The model file names no subsystems; reactions are grouped by the subsystem or pathway that their identifiers have in BiGG, VMH, KEGG or MetaCyc, so a group may be only a fragment of its pathway.

- L-Alanine + H2O + Nicotinamide adenine dinucleotide -> H+ + Nicotinamide adenine dinucleotide - reduced + Ammonium + Pyruvate in the cytosol. L-alanine dehydrogenase (EC 1.4.1.1), encoded by WP_093391026.1.
- L-Aspartate 4-semialdehyde + H+ + Nicotinamide adenine dinucleotide phosphate - reduced + Putrescine -> H2O + Nicotinamide adenine dinucleotide phosphate + Carboxyspermidine in the cytosol. Carboxyspermidine dehydrogenase (EC 1.5.1.43), encoded by WP_093395407.1.
- H+ + Carboxyspermidine -> CO2 + Spermidine in the cytosol. Carboxynorspermidine decarboxylase (EC 4.1.1.96), encoded by WP_093397751.1.
- N2-Acetyl-L-ornithine + L-Glutamate <-> N-Acetyl-L-glutamate + Ornithine in the cytosol. Ornithine transacetylase (EC 2.3.1.35), encoded by WP_093391458.1.
- L-Homoserine + O-Phospho-L-serine -> O-Phospho-L-homoserine + L-Serine in the cytosol. Phosphoserine:homoserine phosphotransferase, encoded by WP_093391276.1.

Genes: WP_093391026.1, WP_093397751.1, WP_093395407.1, WP_093391458.1, WP_093391276.1